Polypeptide chain elongation in Cognatishimia activa

Class: Protein biosynthesis. Proteins placed by automatic annotation (unreviewed entries).

Other members. Genes: efp (TA5114_00034, A0A0P1IKX6)
